[NiFe] hydrogenase maturation in Clostridium cylindrosporum DSM 605

Class: Protein modification. Proteins placed by automatic annotation (unreviewed entries).

Member. Genes: hypF2 (CLCY_4c02100, A0A0J8D8M6)
  C-terminal L-cysteinyl-[HypE protein] + carbamoyl phosphate + ATP + H2O = C-terminal S-carboxamide-L-cysteinyl-[HypE protein] + AMP + phosphate + diphosphate + H(+) [RHEA:55636]
